Quorum sensing - Palleronia sp. LCG004
KEGG pathway plcg02024
Organism: Palleronia sp. LCG004 (Prokaryotes > Bacteria > Alphaproteobacteria > Palleronia)
Genes are placed on KEGG's reference pathway by orthology. The organism may not use every step.
Class: Cellular Processes > Cellular community - prokaryotes

Quorum sensing (QS) is a regulatory system that allows bacteria to share information about cell density and adjust gene expression accordingly. All QS bacteria produce and release chemical signal molecules called autoinducers (AIs) that increase in concentration as a function of cell density. The most commonly studied AIs belong to one of the following three categories: acylated homoserine lactones, also referred to as AI-1, used by Gram-negative bacteria; peptide signals, used by Gram-positive bacteria; and AI-2, used by both Gram-negative and Gram-positive bacteria. QS can be divided into at least 4 steps: production of AIs by the bacterial cell; release of AIs, either actively or passively, into the surrounding environment; recognition of AIs by specific receptors; and leading to changes in gene regulation once they exceed a threshold concentration. The processes controlled by QS include virulence, competence, conjugation, antibiotic production, motility, sporulation, and biofilm formation.

[Interactions and regulation (reference wiring, genes placed by orthology)]
- RVY76_15205 [qseC] activates RVY76_15200 [qseB] by phosphorylation.

[Genes]
- ribA (RVY76_10820): GTP cyclohydrolase II [K01497; EC 3.5.4.25]
- ribA (RVY76_17890): GTP cyclohydrolase II [K01497; EC 3.5.4.25]
- RVY76_05370: 3-deoxy-7-phosphoheptulonate synthase class II [K01626; EC 2.5.1.54]
- trpE (RVY76_03060): anthranilate synthase component I [K01657; EC 4.1.3.27]
- RVY76_07290: aminodeoxychorismate/anthranilate synthase component II [K01658; EC 4.1.3.27]
- RVY76_10260: AMP-binding protein [K01897; EC 6.2.1.3]
- RVY76_00940: ABC transporter ATP-binding protein [K01995]
- RVY76_10255: ABC transporter ATP-binding protein [K01995]
- RVY76_14475: ABC transporter ATP-binding protein [K01995]
- RVY76_17765: ABC transporter ATP-binding protein [K01995]
- RVY76_00945: ABC transporter ATP-binding protein [K01996]
- RVY76_05350: ABC transporter ATP-binding protein [K01996]
- RVY76_10230: ABC transporter ATP-binding protein [K01996]
- RVY76_14470: ATP-binding cassette domain-containing protein [K01996]
- RVY76_17760: ABC transporter ATP-binding protein [K01996]
- RVY76_00930: branched-chain amino acid ABC transporter permease [K01997]
- RVY76_05345: branched-chain amino acid ABC transporter permease [K01997]
- RVY76_10245: branched-chain amino acid ABC transporter permease [K01997]
- RVY76_14485: branched-chain amino acid ABC transporter permease [K01997]
- RVY76_17775: branched-chain amino acid ABC transporter permease [K01997]
- RVY76_00935: branched-chain amino acid ABC transporter permease [K01998]
- RVY76_05340: branched-chain amino acid ABC transporter permease [K01998]
- RVY76_10240: branched-chain amino acid ABC transporter permease [K01998]
- RVY76_14480: branched-chain amino acid ABC transporter permease [K01998]
- RVY76_17770: branched-chain amino acid ABC transporter permease [K01998]
- RVY76_00925: ABC transporter substrate-binding protein [K01999]
- RVY76_05365: ABC transporter substrate-binding protein [K01999]
- RVY76_10235: ABC transporter substrate-binding protein [K01999]
- RVY76_14490: ABC transporter substrate-binding protein [K01999]
- RVY76_17780: ABC transporter substrate-binding protein [K01999]
- RVY76_03445: ABC transporter ATP-binding protein [K02031]
- RVY76_04865: ABC transporter ATP-binding protein [K02031]
- RVY76_04870: ABC transporter ATP-binding protein [K02031]
- RVY76_06615: ABC transporter ATP-binding protein [K02031]
- RVY76_06820: ABC transporter ATP-binding protein [K02031]
- RVY76_07025: ABC transporter ATP-binding protein [K02031]
- RVY76_12780: ABC transporter ATP-binding protein [K02031]
- RVY76_14665: ABC transporter ATP-binding protein [K02031]
- RVY76_15470: ABC transporter ATP-binding protein [K02031]
- RVY76_15725: ABC transporter ATP-binding protein [K02031]
- RVY76_16100: ABC transporter ATP-binding protein [K02031]
- RVY76_16390: ABC transporter ATP-binding protein [K02031]
- RVY76_16740: ABC transporter ATP-binding protein [K02031]
- RVY76_17530: ABC transporter ATP-binding protein [K02031]
- RVY76_17940: dipeptide/oligopeptide/nickel ABC transporter permease/ATP-binding protein [K02031]
- RVY76_03450: ATP-binding cassette domain-containing protein [K02032]
- RVY76_07020: dipeptide/oligopeptide/nickel ABC transporter ATP-binding protein [K02032]
- RVY76_12785: dipeptide ABC transporter ATP-binding protein [K02032]
- RVY76_14670: ABC transporter ATP-binding protein [K02032]
- RVY76_15465: ATP-binding cassette domain-containing protein [K02032]
- RVY76_15720: ATP-binding cassette domain-containing protein [K02032]
- RVY76_16745: ABC transporter ATP-binding protein [K02032]
- RVY76_17535: ATP-binding cassette domain-containing protein [K02032]
- RVY76_17945: ABC transporter ATP-binding protein [K02032]
- RVY76_03435: ABC transporter permease [K02033]
- RVY76_04850: ABC transporter permease [K02033]
- RVY76_04880: ABC transporter permease [K02033]
- RVY76_06605: ABC transporter permease [K02033]
- RVY76_06810: ABC transporter permease [K02033]
- RVY76_07035: ABC transporter permease [K02033]
- RVY76_12800: ABC transporter permease [K02033]
- RVY76_14650: ABC transporter permease [K02033]
- RVY76_15480: ABC transporter permease [K02033]
- RVY76_15710: ABC transporter permease [K02033]
- RVY76_16090: ABC transporter permease [K02033]
- RVY76_16400: ABC transporter permease [K02033]
- RVY76_16730: ABC transporter permease [K02033]
- RVY76_03440: ABC transporter permease [K02034]
- RVY76_04845: ABC transporter permease [K02034]
- RVY76_04885: ABC transporter permease [K02034]
- RVY76_06610: ABC transporter permease [K02034]
- RVY76_06795: ABC transporter permease [K02034]
- RVY76_07030: ABC transporter permease [K02034]
- RVY76_12805: ABC transporter permease [K02034]
- RVY76_14655: ABC transporter permease [K02034]
- RVY76_15475: ABC transporter permease [K02034]
- RVY76_15715: ABC transporter permease [K02034]
- RVY76_16095: ABC transporter permease [K02034]
- RVY76_16405: ABC transporter permease [K02034]
- RVY76_16735: ABC transporter permease [K02034]
- RVY76_17505: ABC transporter permease [K02034]
- RVY76_03430: ABC transporter substrate-binding protein [K02035]
- RVY76_04855: ABC transporter substrate-binding protein [K02035]
- RVY76_04875: ABC transporter substrate-binding protein [K02035]
- RVY76_05475: extracellular solute-binding protein [K02035]
- RVY76_06595: ABC transporter substrate-binding protein [K02035]
- RVY76_06805: ABC transporter substrate-binding protein [K02035]
- RVY76_07040: ABC transporter substrate-binding protein [K02035]
- RVY76_12775: ABC transporter substrate-binding protein [K02035]
- RVY76_12790: ABC transporter substrate-binding protein [K02035]
- RVY76_12795: ABC transporter substrate-binding protein [K02035]
- RVY76_14645: ABC transporter substrate-binding protein [K02035]
- RVY76_15485: ABC transporter substrate-binding protein [K02035]
- RVY76_15705: ABC transporter substrate-binding protein [K02035]
- RVY76_16115: ABC transporter substrate-binding protein [K02035]
- RVY76_16395: peptide ABC transporter substrate-binding protein [K02035]
- RVY76_16725: ABC transporter substrate-binding protein [K02035]
- RVY76_17930: ABC transporter substrate-binding protein [K02035]
- RVY76_11210: ABC transporter ATP-binding protein [K02052]
- RVY76_15130: ABC transporter ATP-binding protein [K02052]
- RVY76_16485: ABC transporter ATP-binding protein [K02052]
- RVY76_17975: ABC transporter ATP-binding protein [K02052]
- RVY76_11190: ABC transporter permease [K02053]
- RVY76_15145: ABC transporter permease [K02053]
- RVY76_16480: ABC transporter permease [K02053]
- RVY76_17985: ABC transporter permease [K02053]
- RVY76_11195: ABC transporter permease [K02054]
- RVY76_15140: ABC transporter permease [K02054]
- RVY76_16475: ABC transporter permease [K02054]
- RVY76_17980: ABC transporter permease [K02054]
- RVY76_11205: extracellular solute-binding protein [K02055]
- RVY76_15135: ABC transporter substrate-binding protein [K02055]
- RVY76_16470: extracellular solute-binding protein [K02055]
- RVY76_17970: ABC transporter substrate-binding protein [K02055]
- secA (RVY76_13230): preprotein translocase subunit SecA [K03070; EC 7.4.2.8]
- secB (RVY76_12975): preprotein translocase subunit SecB [K03071]
- secE (RVY76_01435): preprotein translocase subunit SecE [K03073]
- secG (RVY76_11515): preprotein translocase subunit SecG [K03075]
- secY (RVY76_01625): preprotein translocase subunit SecY [K03076]
- ffh (RVY76_08305): signal recognition particle protein [K03106; EC 3.6.5.4]
- ftsY (RVY76_06440): fused signal recognition particle receptor [K03110]
- yajC (RVY76_07215): preprotein translocase subunit YajC [K03210]
- yidC (RVY76_01725): YidC/Oxa1 family membrane protein insertase [K03217]
- hfq (RVY76_04360): host factor-I protein [K03666]
- RVY76_09205: PhzF family phenazine biosynthesis protein [K06998; EC 5.3.3.17]
- RVY76_15205: ATP-binding protein [K07645; EC 2.7.13.3]
- RVY76_15200: response regulator transcription factor [K07666]
- RVY76_01655: autoinducer binding domain-containing protein [K07782]
- RVY76_11835: ATP-binding cassette domain-containing protein [K10823]
- ribD (RVY76_04545): bifunctional diaminohydroxyphosphoribosylaminopyrimidine deaminase/5-amino-6-(5-phosphoribosylamino)uracil reductase RibD [K11752; EC 3.5.4.26, 1.1.1.193]
- RVY76_11815: peptide ABC transporter substrate-binding protein [K15580]
- oppB (RVY76_11820): oligopeptide ABC transporter permease OppB [K15581]
- RVY76_11825: ABC transporter permease subunit [K15582]
- RVY76_11830: ATP-binding cassette domain-containing protein [K15583]
- RVY76_03750: acyl-homoserine-lactone synthase [K20249; EC 2.3.1.184]
